Glycolysis in Rubinisphaera brasiliensis DSM 5305

Genome GCF_000165715.2 (Planctomycetota); 11 of 18 orthologous groups present.

- Glk, Glucokinase (COG0837; EC 2.7.1.2): PLABR_RS06850 (WP_013627711.1, 328 aa)
- Pgi, Glucose-6-phosphate isomerase (COG0166; EC 5.3.1.9): PLABR_RS17770 (WP_013629848.1, 471 aa)
- PfkA, 6-phosphofructokinase, ATP- or PPi-dependent (COG0205; EC 2.7.1.11;EC 2.7.1.90): PLABR_RS02375 (WP_013626838.1, 343 aa), PLABR_RS11730 (WP_013628658.1, 432 aa)
- RbsK, 6-phosphofructokinase, ribokinase family (COG0524; EC 2.7.1.11): PLABR_RS15895 (WP_013629476.1, 312 aa), PLABR_RS24105 (WP_013631072.1, 329 aa)
- Fba, Fructose bisphosphate aldolase, class II (COG0191; EC 4.1.2.13): PLABR_RS00925 (WP_013626554.1, 343 aa)
- TpiA, Triosephosphate isomerase (COG0149; EC 5.3.1.1): PLABR_RS21840 (WP_013630634.1, 256 aa)
- GapA, Glyceraldehyde-3-phosphate dehydrogenase (COG0057; EC 1.2.1.12): PLABR_RS08970 (WP_013628119.1, 339 aa)
- Pgk, 3-phosphoglycerate kinase (COG0126; EC 2.7.2.3): PLABR_RS03855 (WP_013627124.1, 397 aa)
- ApgM, Phosphoglycerate mutase, BPG-independent, archaeal type (COG3635; EC 5.4.2.12): PLABR_RS00365 (WP_013626445.1, 403 aa), PLABR_RS07270 (WP_013627789.1, 401 aa)
- Eno, Enolase (COG0148; EC 4.2.1.11): PLABR_RS03100 (WP_013626979.1, 423 aa)
- PykF, Pyruvate kinase (COG0469; EC 2.7.1.40): PLABR_RS02345 (WP_013626832.1, 485 aa)
Not found in this genome: Hxk (COG5026), OxdD (COG2140), Pfk2 (COG4809), Fba1 (COG3588), FbaB (COG1830), GpmA (COG0588), GpmI (COG0696)
